# Vancomycin resistance - Tolypothrix sp. PCC 7910
KEGG pathway toq01502
Organism: Tolypothrix sp. PCC 7910 (Prokaryotes > Bacteria > Cyanobacteriota > Tolypothrix)
Derived from the reference map by orthology, which does not show that the pathway is active here.
Class: Human Diseases > Drug resistance: antimicrobial

[Genes]
* HCG51_07900: M15 family metallopeptidase [K08641; EC 3.4.13.22]
* HCG51_23885: D-alanyl-D-alanine dipeptidase [K08641; EC 3.4.13.22]
* HCG51_03340: D-alanine--D-alanine ligase [K01921; EC 6.3.2.4]
* HCG51_14170: D-alanine--D-alanine ligase [K01921; EC 6.3.2.4]
* HCG51_10055: alanine racemase [K01775; EC 5.1.1.1]
* HCG51_31970: UDP-N-acetylmuramoyl-tripeptide--D-alanyl-D-alanine ligase [K01929; EC 6.3.2.10]
* HCG51_18260: phospho-N-acetylmuramoyl-pentapeptide-transferase [K01000; EC 2.7.8.13]
* murG (HCG51_26280): undecaprenyldiphospho-muramoylpentapeptide beta-N-acetylglucosaminyltransferase [K02563; EC 2.4.1.227]
* HCG51_01035: D-alanyl-D-alanine carboxypeptidase [K07260; EC 3.4.17.14]
* HCG51_18465: M15 family metallopeptidase [K07260; EC 3.4.17.14]
